# Mycolic acid biosynthesis - Liquorilactobacillus mali
KEGG pathway lmal00074
Organism: Liquorilactobacillus mali (Prokaryotes > Bacteria > Bacilli > Liquorilactobacillus)
Derived from the reference map by orthology, which does not show that the pathway is active here.
Only part of this genome's gene assignments is listed here.
Class: Metabolism > Lipid metabolism

[Reactions]
  Malonyl-CoA + Acyl-carrier protein => Malonyl-[acyl-carrier protein]. Malonyl-CoA + Acyl-carrier protein <=> CoA + Malonyl-[acyl-carrier protein] (R01626, EC 2.3.1.39). Catalysed by [acyl-carrier-protein] S-malonyltransferase: LM596_03860.
  Apo-[acyl-carrier protein] => Acyl-carrier protein. CoA + Apo-[acyl-carrier protein] <=> Adenosine 3',5'-bisphosphate + Acyl-carrier protein (R01625, EC 2.7.8.7). Catalysed by holo-[acyl-carrier protein] synthase: LM596_02695.
